Organism: Trifolium pratense
Source: MapMan bin assignment (PLAZA 5.0)

Clade-A (14):
TPR.G19570, TPR.G12301, TPR.G22891, TPR.G26320, TPR.G16028, TPR.G15853, TPR.G29028, TPR.G10277, TPR.G26048, TPR.G17451, TPR.G2875, TPR.G12653, TPR.G32083, TPR.G26449

Clade-B (15):
TPR.G10260, TPR.G10655, TPR.G10671, TPR.G12832, TPR.G16612, TPR.G18829, TPR.G21741, TPR.G2614, TPR.G28856, TPR.G29032, TPR.G37607, TPR.G37855, TPR.G5691, TPR.G6681, TPR.G7000

MapMan bin: RNA biosynthesis > transcriptional regulation > AHL transcription factor superfamily
Identifier: 15.5.8
Parent bin: RNA biosynthesis > transcriptional regulation
Child terms with annotated genes: RNA biosynthesis > transcriptional regulation > AHL transcription factor superfamily > clade-A transcription factor (AHL) (14); RNA biosynthesis > transcriptional regulation > AHL transcription factor superfamily > clade-B transcription factor (AHL) (15)
